Ergothioneine biosynthesis in Mycobacterium hiberniae

Class: Amino-acid biosynthesis. Proteins placed by automatic annotation (unreviewed entries).

Member: glutamate--cysteine ligase (EC 6.3.2.2). Genes: egtA (MHIB_32440, A0A7I7X564)
  L-cysteine + L-glutamate + ATP = gamma-L-glutamyl-L-cysteine + ADP + phosphate + H(+) [RHEA:13285]
Member: L-histidine N(alpha)-methyltransferase (EC 2.1.1.44). Genes: egtD (MHIB_32410, A0A7I7X7H1)
  L-histidine + 3 S-adenosyl-L-methionine = hercynine + 3 S-adenosyl-L-homocysteine + 3 H(+) [RHEA:38471]
Member: gamma-glutamyl hercynylcysteine S-oxide synthase (EC 1.14.99.50). Genes: egtB (MHIB_32430, A0A7I7X6J0)
  gamma-L-glutamyl-L-cysteine + hercynine + O2 = gamma-L-glutamyl-hercynylcysteine S-oxide + H2O [RHEA:42672]
Member: gamma-glutamyl hercynylcysteine S-oxide hydrolase (EC 3.5.1.118). Genes: egtC (MHIB_32420, A0A7I7X5D2)
  gamma-L-glutamyl-hercynylcysteine S-oxide + H2O = S-(hercyn-2-yl)-L-cysteine S-oxide + L-glutamate [RHEA:42684]
Member: hercynylcysteine S-oxide lyase (EC 4.4.1.36). Genes: egtE (MHIB_32400, A0A7I7X5V0)
  S-(hercyn-2-yl)-L-cysteine S-oxide + AH2 + H(+) = ergothioneine + pyruvate + A + NH4(+) [RHEA:42688]
